A KEGG organism pathway
Organism: Phyllostomus discolor (pale spear-nosed bat) (Eukaryotes > Animals > Mammals > Chiroptera)
Projected from a reference pathway through KEGG orthologs, so not all of it need apply to this organism.

Reaction sequence 1
Step 1: Ammonia => Carbamoyl phosphate. 2 ATP + Ammonia + CO2 + H2O <=> 2 ADP + Orthophosphate + Carbamoyl phosphate (R00149, EC 6.3.4.16). Catalysed by carbamoyl-phosphate synthase (ammonia): CPS1 (114494376).
Step 2: Carbamoyl phosphate + L-Ornithine => L-Citrulline. Carbamoyl phosphate + L-Ornithine <=> Orthophosphate + L-Citrulline (R01398, EC 2.1.3.3). Catalysed by ornithine carbamoyltransferase: OTC (114505669).
Step 3: L-Citrulline + L-Aspartate => N-(L-Arginino)succinate. ATP + L-Citrulline + L-Aspartate <=> AMP + Diphosphate + N-(L-Arginino)succinate (R01954, EC 6.3.4.5). Catalysed by argininosuccinate synthase: ASS1 (114497786).
Step 4: N-(L-Arginino)succinate => L-Arginine + Fumarate. N-(L-Arginino)succinate <=> Fumarate + L-Arginine (R01086, EC 4.3.2.1). Catalysed by argininosuccinate lyase: ASL (114497836).
Step 5: L-Arginine => L-Ornithine + Urea. L-Arginine + H2O <=> L-Ornithine + Urea (R00551, EC 3.5.3.1). Catalysed by arginase: ARG2 (114492768), ARG1 (114494722).

Reaction sequence 2 (genes listed for only part of it)
Step 1: Ammonia => L-Glutamine. ATP + L-Glutamate + Ammonia <=> ADP + Orthophosphate + L-Glutamine (R00253, EC 6.3.1.2). Catalysed by glutamine synthetase: GLUL (114511836).
Step 2: L-Glutamine => Carbamoyl phosphate. 2 ATP + L-Glutamine + HCO3- + H2O <=> 2 ADP + Orthophosphate + L-Glutamate + Carbamoyl phosphate (R00575, EC 6.3.5.5). Catalysed by carbamoyl-phosphate synthase / aspartate carbamoyltransferase / dihydroorotase: CAD (114498575).
Step 3: Carbamoyl phosphate => L-Citrulline. Reaction R01398 (OTC), as in step 2 of reaction sequence 1.
Step 4: L-Citrulline => N-(L-Arginino)succinate. Reaction R01954 (ASS1), as in step 3 of reaction sequence 1.
Step 5: N-(L-Arginino)succinate => L-Arginine. Reaction R01086 (ASL), as in step 4 of reaction sequence 1.
Step 6: L-Arginine => CO2 + Ammonia. Reaction R13308. No gene is listed for this step.

Further reactions
* L-Glutamate => N-Acetyl-L-glutamate. Acetyl-CoA + L-Glutamate <=> CoA + N-Acetyl-L-glutamate (R00259, EC 2.3.1.1). Catalysed by N-acetylglutamate synthase: NAGS (114503953).
* N-Acetylornithine => L-Ornithine. N-Acetylornithine + H2O <=> Acetate + L-Ornithine (R00669, EC 3.5.1.14). Catalysed by aminoacylase: ACY1 (114502048).
* L-Glutamate <=> Ammonia. L-Glutamate + NAD+ + H2O <=> 2-Oxoglutarate + Ammonia + NADH + H+ (R00243, EC 1.4.1.3). Catalysed by glutamate dehydrogenase (NAD(P)+): GLUD1 (114496336).
* L-Glutamate <=> Ammonia. L-Glutamate + NADP+ + H2O <=> 2-Oxoglutarate + Ammonia + NADPH + H+ (R00248, EC 1.4.1.3). Catalysed by glutamate dehydrogenase (NAD(P)+): GLUD1.
* L-Arginine <=> L-Citrulline. 2 L-Arginine + 4 Oxygen + 3 NADPH + 3 H+ <=> 2 Nitric oxide + 2 L-Citrulline + 3 NADP+ + 4 H2O (R00557, EC 1.14.13.39). Catalysed by nitric-oxide synthase, brain: NOS1 (114509381); nitric-oxide synthase, inducible: NOS2 (114503016); nitric-oxide synthase, endothelial: NOS3 (114508069).
* L-Glutamine => Ammonia. L-Glutamine + H2O <=> L-Glutamate + Ammonia (R00256, EC 3.5.1.2, 6.3.5.5). Catalysed by glutaminase: GLS (114494738), GLS2 (114513497); carbamoyl-phosphate synthase / aspartate carbamoyltransferase / dihydroorotase: CAD.
* 2-Oxoglutarate => L-Glutamate. L-Alanine + 2-Oxoglutarate <=> Pyruvate + L-Glutamate (R00258, EC 2.6.1.2). Catalysed by alanine transaminase: GPT2 (114488387), GPT (114514536).
* 2-Oxoglutarate => L-Glutamate. L-Aspartate + 2-Oxoglutarate <=> Oxaloacetate + L-Glutamate (R00355, EC 2.6.1.1). Catalysed by aspartate aminotransferase, cytoplasmic: GOT1 (114496592), GOT1L1 (114508968); aspartate aminotransferase, mitochondrial: GOT2 (114488302).

The pathway described above: Arginine biosynthesis - Phyllostomus discolor (pale spear-nosed bat)
KEGG pathway pdic00220
Class: Metabolism > Amino acid metabolism

Modules complete in this genome
* Urea cycle (M00029)
* Arginine biosynthesis, ornithine => arginine (M00844)
